# Photosynthesis > photorespiration > glycine decarboxylase complex > glycine dehydrogenase component P-protein

Organism: Salvia bowleyana
Source: MapMan bin assignment (PLAZA 5.0)

Genes assigned to this bin (1):
- SalBow1G0202

Identifier: 1.3.4.1
Parent bin: Photosynthesis > photorespiration > glycine decarboxylase complex
